Mycolic acid biosynthesis - Staphylococcus gallinarum
KEGG pathway sgai00074
Organism: Staphylococcus gallinarum (Prokaryotes > Bacteria > Bacilli > Staphylococcus)
Genes are placed on KEGG's reference pathway by orthology. The organism may not use every step.
Class: Metabolism > Lipid metabolism

Mycolic acids are alpha-alkyl, beta-hydroxy long-chain fatty acids, which are essential components of the cell walls of mycobacteria and related bacteria such as Nocardia and Rhodococcus. The structures of mycolic acids are composed of a meromycolic chain and an alpha-branch. Functional groups and carbon chain lengths vary depending on the genus, species and strain levels of bacteria. Corynebacteria also synthesize mycolic acids, called corynomycolic acids, which are shorter and less modified than mycobacterial mycolic acids. In mycobacteria, the biosynthetic pathway starts with de novo synthesis and elongation of fatty acids by FAS I and FAS II, respectively. FAS II products undergo further elongation, desaturation and modification to produce meromycolic acids, while carboxylation of very-long-chain acyl-CoA further elongated by FAS I yields carboxyacyl-CoA (alpha-branch). Mycolic beta-ketoester formed by condensation of the activated meromycolic chain and the carboxylated acyl chain, upon reduction, leads to the mature mycolate, TMM (trehalose monomycolate). Mycolyltransferase (Ag85) then catalyzes the transfer of a mycolate from TMM to the cell wall arabinogalactan and to other TMMs to form mAGP and TDM (trehalose dimycolate), respectively.

Reactions
  Malonyl-CoA + Acyl-carrier protein => Malonyl-[acyl-carrier protein]. Malonyl-CoA + Acyl-carrier protein <=> CoA + Malonyl-[acyl-carrier protein] (R01626, EC 2.3.1.39). Catalysed by [acyl-carrier-protein] S-malonyltransferase: fabD (K3U27_03670).
  Apo-[acyl-carrier protein] => Acyl-carrier protein. CoA + Apo-[acyl-carrier protein] <=> Adenosine 3',5'-bisphosphate + Acyl-carrier protein (R01625, EC 2.7.8.7). Catalysed by holo-[acyl-carrier protein] synthase: acpS (K3U27_12880).

Compounds on the reference map, across all species
Acetyl-CoA; D-Glucose; Malonyl-CoA; Acyl-carrier protein; alpha,alpha-Trehalose; Malonyl-[acyl-carrier protein]; Long-chain acyl-CoA; Apo-[acyl-carrier protein]; Long-chain acyl-[acyl-carrier protein]; Very-long-chain acyl-CoA; Glucose monomycolate; Very-long-chain alpha-carboxyacyl-CoA; Long-chain 3-oxoacyl-[acyl-carrier protein]; Long-chain (3R)-3-hydroxyacyl-[acyl-carrier protein]; Long-chain trans-2-enoyl-[acyl-carrier protein]; Very-long-chain acyl-[acyl-carrier protein]; Very-long-chain 3-oxoacyl-[acyl-carrier protein]; Very-long-chain (3R)-3-hydroxyacyl-[acyl-carrier protein]; Very-long-chain trans-2-enoyl-[acyl-carrier protein]; Ultra-long-chain mono-unsaturated acyl-[acyl-carrier protein]; Ultra-long-chain mono-unsaturated 3-oxo-fatty acyl-[acyl-carrier protein]; Ultra-long-chain mono-unsaturated (3R)-3-hydroxyacyl-[acyl-carrier protein]; Ultra-long-chain mono-unsaturated trans-2-enoyl-[acyl-carrier protein]; Ultra-long-chain di-unsaturated acyl-[acyl-carrier protein]; Ultra-long-chain di-unsaturated 3-oxo-fatty acyl-[acyl-carrier protein]; Ultra-long-chain di-unsaturated (3R)-3-hydroxyacyl-[acyl-carrier protein]; Ultra-long-chain di-unsaturated trans-2-enoyl-[acyl-carrier protein]; Meromycolic acid; Meromycoloyl-[acp Pks13]; Trehalose mycolic-beta-ketoester; Trehalose monomycolate; Trehalose dimycolate; Mycolic acid; mAGP

Related pathways
  Fatty acid biosynthesis; Starch and sucrose metabolism
